AGORA2 Acinetobacter guillouiae MSP4 18, a genome-scale metabolic model of Acinetobacter guillouiae MSP4 18: subsystems with one or two reactions

Polycyclic aromatic hydrocarbon degradation
- 1-Hydroxy-2-naphthoate + 2 H+ + NADH + O2 -> 1,2-Naphthalenediol + CO2 + H2O + NAD+ in the cytosol. Salicylate hydroxylase (EC 1.14.13.1), encoded by L291_RS10635 or L291_RS04650 or L291_RS10865.
- H+ + NADH + O2 + Salicylic acid, o-Hydroxybenzoic acid -> Catechol + CO2 + H2O + NAD+ in the cytosol. salicylate,NADH:oxygen oxidoreductase (1-hydroxylating, decarboxylating) (EC 1.14.13.1), encoded by L291_RS10635 or L291_RS10865 or L291_RS04650.

Carbon fixation pathways in prokaryotes
- 3-hydroxypropanoyl-CoA(4-) <-> H2O + acryloyl-CoA(4-) in the cytosol. 3-Hydroxypropionyl-CoA hydro-lyase, encoded by L291_RS03570 or L291_RS22030 or L291_RS19275 or L291_RS13405 or L291_RS11915 or L291_RS10815 or L291_RS21380 or L291_RS06005 or L291_RS10955.

Aminobenzoate degradation
- 4-nitrophenyl phosphate(2-) + H2O -> H+ + phosphate + 4-Hydroxynitrobenzene, p-Nitrophenol in the cytosol. 4-Nitrophenyl phosphate phosphohydrolase (EC 3.1.3.1, 3.1.3.2, 3.1.3.41), encoded by L291_RS02975 or L291_RS04595 or L291_RS16575 or L291_RS04205.

Phosphonate and phosphinate metabolism
- (2-Aminoethyl)phosphonate + Pyruvate -> L-alanine + Phosphonoacetaldehyde in the cytosol. 2 aminoethylphosphonate pyruvate transaminase (EC 2.6.1.37), encoded by L291_RS21605.

Nucleotide sugar metabolism
- dTTP + D-Glucose 1-phosphate + H+ -> dTDP-glucose(2-) + Diphosphate in the cytosol. Glucose-1-Phosphate Thymidylyltransferase (EC 2.7.7.24), encoded by L291_RS17170.
- dTDP-glucose(2-) -> dTDP-4-dehydro-6-deoxy-alpha-D-glucose(2-) + H2O in the cytosol. DTDPglucose 4, 6-Dehydratase (EC 4.2.1.46), encoded by L291_RS18400 or L291_RS17175.

Galactose metabolism
- D-Glucose 1-phosphate + H+ + UTP <-> Diphosphate + UDPglucose in the cytosol. UTP-Glucose-1-Phosphate Uridylyltransferase (EC 2.7.7.9), encoded by L291_RS17105.
- UDPglucose <-> UDP-D-galactose(2-) in the cytosol. UDPglucose 4-Epimerase (EC 5.1.3.2), encoded by L291_RS17090 or L291_RS17155 or L291_RS17125 or L291_RS15090 or L291_RS14370.

tRNA Charging
- L-Glutamyl-tRNA(Glu) + H+ + NADPH -> L-Glutamate 1-semialdehyde + NADP+ + tRNA (Glu) in the cytosol. glutamyl-tRNA reductase (EC 1.2.1.70), encoded by L291_RS05560.
- ATP + L-glutamate + tRNA (Glu) -> AMP + L-Glutamyl-tRNA(Glu) + Diphosphate in the cytosol. Glutamyl-tRNA synthetase (EC 6.1.1.17), encoded by L291_RS04420.

Miscellaneous
- CO2 + H2O <-> H+ + Bicarbonate in the cytosol. Carboxylic Acid Dissociation (EC 4.2.1.1), encoded by L291_RS05975 or L291_RS21585 or L291_RS05840.

Drug metabolism
- ATP [cytosol] + H2O [cytosol] + potassium [periplasm] -> ADP [cytosol] + H+ [periplasm] + potassium [cytosol] + phosphate [cytosol]. H+/K+ Gastric/Non-Gastric P-ATPase And ABC ATPase, periplasmatic (EC 3.6.3.10, 3.6.3.12), no gene assigned.
- 2 H+ [periplasm] + NADH [cytosol] + NADP+ [cytosol] -> 2 H+ [cytosol] + NAD+ [cytosol] + NADPH [cytosol]. NAD(P) transhydrogenase, periplasmatic (EC 1.6.1.1), no gene assigned.

Biosynthesis of siderophore group nonribosomal peptides
- H2O + Isochorismate -> 2,3-Dihydro-2,3-dihydroxybenzoate + Pyruvate in the cytosol. isochorismatase (EC 3.3.2.1), encoded by L291_RS01330.

Aminophosphonate metabolism
- H2O + Phosphonoacetaldehyde -> Acetaldehyde + phosphate in the cytosol. phosphonoacetaldehyde hydrolase (EC 3.11.1.1), encoded by L291_RS21600.

Oxidative phosphorylation
- H2O + Diphosphate -> H+ + 2 phosphate in the cytosol. Inorganic Diphosphatase (EC 3.6.1.1), encoded by L291_RS04070.

Others
- NADP+ + Protein dithiol <-> H+ + NADPH + Protein disulfide in the cytosol. NADPH protein-disulfide oxidoreductase, encoded by L291_RS20700.
- H2O + Peptide-L-methionine + Oxidized thioredoxin <-> Peptide-L-methionine (R)-S-oxide + Reduced thioredoxin in the cytosol. Peptide-methionine thioredoxin-disulfide S-oxidoreductase, encoded by L291_RS16590.